Virion - Herpesvirus - Gavialis gangeticus (Gharial)
KEGG pathway ggn03266
Organism: Gavialis gangeticus (Gharial) (Eukaryotes > Animals > Reptiles > Crocodylia)
Derived from the reference map by orthology, which does not show that the pathway is active here.
Class: Genetic Information Processing > Information processing in viruses

[Genes]
  ITGB3 (109302083): integrin beta-3 isoform X1 [K06493]
  IDE (109287505): insulin-degrading enzyme isoform X1 [K01408; EC 3.4.24.56]
  TNFRSF14 (109293633): tumor necrosis factor receptor superfamily member 14 isoform X1 [K05152]
  NECTIN1 (109291446): nectin-1 [K06081]
  IGF2R (109304301): cation-independent mannose-6-phosphate receptor [K06564]
